One subsystem of EMBL GEMs Vibrio anguillarum 775, a genome-scale metabolic model of Vibrio anguillarum 775: 4 reactions and 7 genes.
The model file names no subsystems; reactions are grouped by the subsystem or pathway that their identifiers have in BiGG, VMH, KEGG or MetaCyc, so a group may be only a fragment of its pathway.

- Dihydroxyacetone phosphate → Methylglyoxal + Phosphate in the cytosol. Methylglyoxal synthase (EC 4.2.3.3), encoded by DD616_RS00620 [WP_029189757_1] (can also be spontaneous).
- H+ + Methylglyoxal + NADPH → Acetol + NADP+ in the cytosol. Aldose reductase (methylglyoxal) (EC 1.1.1.-), encoded by WP_013868390.1 or WP_013868467.1.
- Reduced glutathione + Methylglyoxal → (R)-S-Lactoylglutathione in the cytosol. Lactoylglutathione lyase (EC 4.4.1.5), encoded by DD616_RS09615 [WP_013856448_1] or gloA [WP_013857285_1].
- H2O + (R)-S-Lactoylglutathione → Reduced glutathione + H+ + D-Lactate in the cytosol. Hydroxyacylglutathione hydrolase (EC 3.1.2.6), encoded by DD616_RS10960 [WP_013856747_1] or WP_026027910.1.

Genes: WP_013868390.1, WP_013868467.1, DD616_RS10960, WP_026027910.1, DD616_RS09615, gloA, DD616_RS00620

Subsystem: Methylglyoxal Metabolism